Cell cycle organisation > mitosis and meiosis > chromatin condensation > condensin I complex > component CAP-D2A
Lonicera japonica, MapMan bin assignment (PLAZA 5.0)

Identifier: 13.3.1.2.1
Parent bin: Cell cycle organisation > mitosis and meiosis > chromatin condensation > condensin I complex

Genes assigned to this bin (1):
- Lj1A1104G73
